Organism: Daucus carota
Source: MapMan bin assignment (PLAZA 5.0)

Genes assigned to this bin (2):
- DCAR_008629
- DCAR_025211

MapMan bin: Protein homeostasis > proteolysis > metallopeptidase activities > M48 families > zinc metalloprotease (STE24)
Identifier: 19.4.5.5.2
Parent bin: Protein homeostasis > proteolysis > metallopeptidase activities > M48 families
